Protein translocation
Durio zibethinus, MapMan bin assignment (PLAZA 5.0)

Identifier: 23
Child terms with annotated genes: Protein translocation > chloroplast (73); Protein translocation > mitochondrion (60); Protein translocation > endoplasmic reticulum (44); Protein translocation > peroxisome (28); Protein translocation > nucleus (104); Protein translocation > plasmodesmata intercellular trafficking (4)

Protein translocation > chloroplast (73):
- Duzib041G0039
- Duzib052G0247
- Duzib052G0449
- Duzib052G0465
- Duzib052G1005
- Duzib052G1040
- Duzib068G0095
- Duzib068G0479
- Duzib068G0977
- Duzib068G1052
- Duzib084G0056
- Duzib084G0665
- Duzib093G0955
- Duzib093G1646
- Duzib093G1832
- Duzib093G1991
- Duzib106G1455
- Duzib106G1774
- Duzib114G0578
- Duzib116G0950
- Duzib128G0569
- Duzib128G0840
- Duzib128G1904
- Duzib132G0263
- Duzib132G0694
- Duzib132G0823
- Duzib132G1036
- Duzib132G1137
- Duzib133G0278
- Duzib133G1225
- Duzib138G0905
- Duzib138G0982
- Duzib138G1614
- Duzib138G1914
- Duzib147G0781
- Duzib150G0097
- Duzib150G0107
- Duzib150G0668
- Duzib150G0841
- Duzib150G1527
- Duzib151G0859
- Duzib151G0901
- Duzib151G1005
- Duzib160G0069
- Duzib168G0147
- Duzib168G0532
- Duzib168G1624
- Duzib168G1672
- Duzib168G1852
- Duzib168G1931
- Duzib168G2305
- Duzib170G0024
- Duzib170G0098
- Duzib177G0223
- Duzib187G1480
- Duzib205G0277
- Duzib205G0369
- Duzib205G1046
- Duzib205G1864
- Duzib211G0057
- Duzib212G0056
- Duzib213G0016
- Duzib213G0461
- Duzib235G0087
- Duzib235G0559
- Duzib235G0945
- Duzib235G1193
- Duzib248G0051
- Duzib248G0272
- Duzib251G0255
- Duzib251G0273
- Duzib268G0514
- Duzib268G0539

Protein translocation > mitochondrion (60):
- Duzib151G0669
- Duzib187G0937
- Duzib187G0015
- Duzib114G0409
- Duzib068G0772
- Duzib170G0246
- Duzib268G1411
- Duzib138G0474
- Duzib150G0578
- Duzib168G1230
- Duzib114G0717
- Duzib138G0956
- Duzib150G0910
- Duzib170G0179
- Duzib168G2386
- Duzib084G0160
- Duzib132G1115
- Duzib264G0256
- Duzib106G0870
- Duzib068G0913
- Duzib106G0817
- Duzib138G1667
- Duzib205G1725
- Duzib150G1644
- Duzib212G0034
- Duzib160G0296
- Duzib205G0860
- Duzib213G0424
- Duzib106G0699
- Duzib248G0595
- Duzib128G1008
- Duzib168G1372
- Duzib248G1106
- Duzib084G0922
- Duzib084G0042
- Duzib248G1082
- Duzib132G0334
- Duzib147G1694
- Duzib084G0838
- Duzib052G0423
- Duzib192G0027
- Duzib168G0714
- Duzib268G1861
- Duzib170G0205
- Duzib205G0782
- Duzib268G1065
- Duzib235G0017
- Duzib093G0977
- Duzib128G1472
- Duzib133G1203
- Duzib132G0694
- Duzib248G0323
- Duzib151G0323
- Duzib133G1351
- Duzib168G0698
- Duzib133G0823
- Duzib248G1495
- Duzib068G0387
- Duzib170G1093
- Duzib205G1703

Protein translocation > endoplasmic reticulum (44):
- Duzib235G0093
- Duzib213G0727
- Duzib133G1260
- Duzib150G1120
- Duzib268G0959
- Duzib093G1431
- Duzib168G0438
- Duzib168G1829
- Duzib192G0082
- Duzib116G0551
- Duzib106G0653
- Duzib205G0720
- Duzib168G0314
- Duzib268G1453
- Duzib170G1022
- Duzib248G0478
- Duzib264G0749
- Duzib160G0508
- Duzib268G0657
- Duzib138G1386
- Duzib150G1171
- Duzib084G0339
- Duzib168G0387
- Duzib264G0778
- Duzib147G0723
- Duzib084G0224
- Duzib138G0987
- Duzib170G0315
- Duzib205G1969
- Duzib187G1597
- Duzib187G0464
- Duzib147G0826
- Duzib133G0884
- Duzib187G0297
- Duzib205G0939
- Duzib192G0646
- Duzib138G0997
- Duzib114G0670
- Duzib192G0802
- Duzib205G1208
- Duzib211G0177
- Duzib084G0257
- Duzib235G0490
- Duzib106G1564

Protein translocation > peroxisome (28):
Duzib052G0734, Duzib068G1244, Duzib068G1333, Duzib068G1457, Duzib084G0729, Duzib084G0799, Duzib106G1539, Duzib132G0769, Duzib133G0238, Duzib133G0793, Duzib133G0954, Duzib136G0003, Duzib138G1354, Duzib138G1778, Duzib150G1275, Duzib160G0285, Duzib168G0597, Duzib168G1643, Duzib168G2166, Duzib192G0183, Duzib192G0613, Duzib192G0943, Duzib205G0135, Duzib205G0470, Duzib211G0255,
Duzib235G0543, Duzib248G1135, Duzib268G0918

Protein translocation > nucleus (104):
- Duzib192G0576
- Duzib128G2024
- Duzib151G0045
- Duzib211G0450
- Duzib068G0954
- Duzib168G0033
- Duzib268G0355
- Duzib084G0676
- Duzib268G1758
- Duzib205G0832
- Duzib213G0086
- Duzib168G1626
- Duzib177G0002
- Duzib192G0006
- Duzib128G1800
- Duzib168G1263
- Duzib205G1998
- Duzib151G0845
- Duzib151G0592
- Duzib251G0663
- Duzib106G0590
- Duzib248G0147
- Duzib138G1229
- Duzib147G0997
- Duzib128G1084
- Duzib093G0737
- Duzib235G1067
- Duzib177G0222
- Duzib133G0673
- Duzib138G0786
- Duzib187G0998
- Duzib235G0671
- Duzib128G0913
- Duzib248G1558
- Duzib251G0036
- Duzib147G0741
- Duzib177G0169
- Duzib106G0267
- Duzib248G1214
- Duzib235G0729
- Duzib128G0314
- Duzib147G0355
- Duzib168G1306
- Duzib235G0347
- Duzib093G0144
- Duzib151G1192
- Duzib106G1718
- Duzib212G0180
- Duzib114G0344
- Duzib212G0362
- Duzib084G0573
- Duzib128G0341
- Duzib268G0977
- Duzib205G0837
- Duzib251G0742
- Duzib052G0573
- Duzib093G0324
- Duzib138G0185
- Duzib235G0210
- Duzib128G1779
- Duzib212G1023
- Duzib205G0514
- Duzib268G0938
- Duzib170G0163
- Duzib192G0087
- Duzib084G1392
- Duzib133G0175
- Duzib128G0650
- Duzib093G2012
- Duzib150G0478
- Duzib052G0350
- Duzib160G0939
- Duzib235G1351
- Duzib138G0536
- Duzib160G0927
- Duzib177G0152
- Duzib106G1647
- Duzib116G0440
- Duzib133G0948
- Duzib192G0168
- Duzib150G0567
- Duzib106G1755
- Duzib068G0690
- Duzib177G0982
- Duzib093G1065
- Duzib235G0106
- Duzib168G0872
- Duzib160G0875
- Duzib114G0797
- Duzib128G0128
- Duzib205G0385
- Duzib248G0201
- Duzib205G1706
- Duzib251G0538
- Duzib177G1205
- Duzib150G1620
- Duzib084G0752
- Duzib128G0688
- Duzib192G1001
- Duzib138G1559
- Duzib168G2222
- Duzib192G0199
- Duzib150G0460
- Duzib170G1020

Protein translocation > plasmodesmata intercellular trafficking (4):
Duzib068G0534 Duzib093G1324 Duzib132G0740 Duzib205G1609
